Organism: Pseudalkalibacillus hwajinpoensis KcN21-2, genome GCF_020524205.2 (Bacilli); 11 of 16 orthologous groups of one pathway present.

- RsmA, 16S rRNA A1518 and A1519 N6-dimethyltransferase RsmA/KsgA/DIM1 (COG0030; EC 2.1.1.182): LC071_RS04690 (WP_306109598.1, 211 aa), LC071_RS12120 (WP_226616843.1, 297 aa)
  adenosine(1518)/adenosine(1519) in 16S rRNA + 4 S-adenosyl-L-methionine = N(6)-dimethyladenosine(1518)/N(6)-dimethyladenosine(1519) in 16S rRNA + 4 S-adenosyl-L-homocysteine + 4 H(+)
- RsmB, 16S rRNA C967 or C1407 C5-methylase, RsmB/RsmF family (COG0144; EC 2.1.1.176): LC071_RS21750 (WP_226612801.1, 444 aa)
  cytidine(967) in 16S rRNA + S-adenosyl-L-methionine = 5-methylcytidine(967) in 16S rRNA + S-adenosyl-L-homocysteine + H(+)
- RsmC, 16S rRNA G1207 or 23S rRNA G1835 methylase RsmC/RlmG (COG2813; EC 2.1.1.172;EC 2.1.1.174): LC071_RS12520 (WP_226616811.1, 199 aa)
  guanosine(1207) in 16S rRNA + S-adenosyl-L-methionine = N(2)-methylguanosine(1207) in 16S rRNA + S-adenosyl-L-homocysteine + H(+); guanosine(1835) in 23S rRNA + S-adenosyl-L-methionine = N(2)-methylguanosine(1835) in 23S rRNA + S-adenosyl-L-homocysteine + H(+)
- RsmD, 16S rRNA G966 N2-methylase RsmD (COG0742; EC 2.1.1.171): LC071_RS21405 (WP_306109258.1, 195 aa)
  guanosine(966) in 16S rRNA + S-adenosyl-L-methionine = N(2)-methylguanosine(966) in 16S rRNA + S-adenosyl-L-homocysteine + H(+)
- RsmE, 16S rRNA U1498 N3-methylase RsmE (COG1385; EC 2.1.1.193): LC071_RS04345 (WP_194219503.1, 250 aa)
  uridine(1498) in 16S rRNA + S-adenosyl-L-methionine = N(3)-methyluridine(1498) in 16S rRNA + S-adenosyl-L-homocysteine + H(+)
- RsmG, 16S rRNA G527 N7-methylase RsmG (COG0357; EC 2.1.1.170): LC071_RS11810 (WP_226615958.1, 237 aa)
  guanosine(527) in 16S rRNA + S-adenosyl-L-methionine = N(7)-methylguanosine(527) in 16S rRNA + S-adenosyl-L-homocysteine
- RmsH, 16S rRNA C1402 N4-methylase RsmH (COG0275; EC 2.1.1.199): LC071_RS06090 (WP_226614831.1, 190 aa), LC071_RS21500 (WP_226612751.1, 309 aa)
  cytidine(1402) in 16S rRNA + S-adenosyl-L-methionine = N(4)-methylcytidine(1402) in 16S rRNA + S-adenosyl-L-homocysteine + H(+)
- RsmI, 16S rRNA C1402 (ribose-2'-O) methylase RsmI (COG0313; EC 2.1.1.198): LC071_RS12090 (WP_226616838.1, 289 aa)
  cytidine(1402) in 16S rRNA + S-adenosyl-L-methionine = 2'-O-methylcytidine(1402) in 16S rRNA + S-adenosyl-L-homocysteine + H(+)
- RimM, 16S rRNA maturation factor RimM (COG0806): LC071_RS21900 (WP_226612822.1, 171 aa)
- RsuA, 16S rRNA U516 or 23S rRNA U2605 pseudouridylate synthase RsuA (COG1187; EC 5.4.99.19): LC071_RS02825 (WP_194221972.1, 245 aa), LC071_RS06035 (WP_226614811.1, 235 aa)
  uridine(516) in 16S rRNA = pseudouridine(516) in 16S rRNA
- YbeY, 16S rRNA maturation RNase YbeY (COG0319): LC071_RS04280 (WP_226614381.1, 157 aa)
Not found in this genome: IMP4 (COG2136), Nop10 (COG2260), Tsr3 (COG2042), GAR1 (COG3277), RlmE (COG0293)

Pathway or system: 16S rRNA modification.
